Organism: Glycine soja
Source: PlantRegMap
Method: promoter scan with the factor's binding motif, no further support

Genes with the motif in their promoter (820):
glysoja_000018 glysoja_000021 glysoja_000145 glysoja_000283 glysoja_000299 glysoja_000366 glysoja_000452 glysoja_000497 glysoja_000521 glysoja_000592 glysoja_000603 glysoja_000693 glysoja_000737 glysoja_000753 glysoja_000823 glysoja_000844 glysoja_000937 glysoja_001129 glysoja_001179 glysoja_001270 glysoja_001335 glysoja_001395 glysoja_001456 glysoja_001482 glysoja_001483
glysoja_001523 glysoja_001554 glysoja_001566 glysoja_001647 glysoja_001817 glysoja_001819 glysoja_001947 glysoja_001984 glysoja_002057 glysoja_002091 glysoja_002125 glysoja_002137 glysoja_002139 glysoja_002145 glysoja_002257 glysoja_002309 glysoja_002342 glysoja_002449 glysoja_002462 glysoja_002476 glysoja_002477 glysoja_002720 glysoja_002745 glysoja_002783 glysoja_002959
glysoja_003062 glysoja_003105 glysoja_003169 glysoja_003208 glysoja_003223 glysoja_003268 glysoja_003336 glysoja_003353 glysoja_003371 glysoja_003377 glysoja_003438 glysoja_003576 glysoja_003812 glysoja_003851 glysoja_003979 glysoja_004049 glysoja_004172 glysoja_004300 glysoja_004333 glysoja_004532 glysoja_004555 glysoja_004570 glysoja_004653 glysoja_005035 glysoja_005158
glysoja_005160 glysoja_005283 glysoja_005474 glysoja_005707 glysoja_005754 glysoja_005809 glysoja_005826 glysoja_005876 glysoja_005881 glysoja_005902 glysoja_005905 glysoja_006034 glysoja_006106 glysoja_006193 glysoja_006393 glysoja_006394 glysoja_006404 glysoja_006456 glysoja_006467 glysoja_006611 glysoja_006721 glysoja_006723 glysoja_006774 glysoja_006794 glysoja_006803
glysoja_006917 glysoja_007099 glysoja_007209 glysoja_007210 glysoja_007261 glysoja_007329 glysoja_007418 glysoja_007525 glysoja_007670 glysoja_007673 glysoja_007725 glysoja_007740 glysoja_007769 glysoja_007795 glysoja_007933 glysoja_008017 glysoja_008034 glysoja_008102 glysoja_008175 glysoja_008220 glysoja_008248 glysoja_008295 glysoja_008376 glysoja_008413 glysoja_008549
glysoja_008552 glysoja_008574 glysoja_008588 glysoja_008679 glysoja_008695 glysoja_008698 glysoja_008781 glysoja_008798 glysoja_008904 glysoja_008918 glysoja_008955 glysoja_009106 glysoja_009223 glysoja_009224 glysoja_009376 glysoja_009383 glysoja_009443 glysoja_009448 glysoja_009506 glysoja_009577 glysoja_009627 glysoja_009672 glysoja_009841 glysoja_009855 glysoja_009907
glysoja_009981 glysoja_010285 glysoja_010286 glysoja_010399 glysoja_010598 glysoja_010648 glysoja_010651 glysoja_010680 glysoja_010683 glysoja_010864 glysoja_010902 glysoja_011076 glysoja_011143 glysoja_011322 glysoja_011370 glysoja_011484 glysoja_011594 glysoja_011642 glysoja_011802 glysoja_011809 glysoja_011828 glysoja_011854 glysoja_011861 glysoja_011862 glysoja_011881
glysoja_011882 glysoja_011889 glysoja_011899 glysoja_011941 glysoja_011964 glysoja_011968 glysoja_011970 glysoja_012034 glysoja_012045 glysoja_012119 glysoja_012131 glysoja_012146 glysoja_012148 glysoja_012169 glysoja_012216 glysoja_012285 glysoja_012448 glysoja_012450 glysoja_012718 glysoja_012745 glysoja_012746 glysoja_012751 glysoja_012800 glysoja_012816 glysoja_012842
glysoja_012860 glysoja_012923 glysoja_013004 glysoja_013015 glysoja_013126 glysoja_013160 glysoja_013172 glysoja_013179 glysoja_013287 glysoja_013473 glysoja_013565 glysoja_013583 glysoja_013682 glysoja_013727 glysoja_013748 glysoja_013749 glysoja_013836 glysoja_013855 glysoja_013943 glysoja_014044 glysoja_014086 glysoja_014106 glysoja_014146 glysoja_014195 glysoja_014291
glysoja_014439 glysoja_014613 glysoja_014616 glysoja_014624 glysoja_014707 glysoja_014731 glysoja_014740 glysoja_014903 glysoja_014916 glysoja_014947 glysoja_014970 glysoja_014986 glysoja_015003 glysoja_015012 glysoja_015186 glysoja_015214 glysoja_015335 glysoja_015421 glysoja_015532 glysoja_015553 glysoja_015623 glysoja_015648 glysoja_015763 glysoja_015793 glysoja_015855
glysoja_015918 glysoja_015973 glysoja_016449 glysoja_016489 glysoja_016520 glysoja_016664 glysoja_016673 glysoja_016674 glysoja_016680 glysoja_016681 glysoja_016781 glysoja_016818 glysoja_016961 glysoja_017059 glysoja_017085 glysoja_017096 glysoja_017252 glysoja_017272 glysoja_017292 glysoja_017410 glysoja_017411 glysoja_017412 glysoja_017434 glysoja_017543 glysoja_017745
glysoja_017788 glysoja_017816 glysoja_017836 glysoja_017881 glysoja_017999 glysoja_018020 glysoja_018031 glysoja_018151 glysoja_018182 glysoja_018227 glysoja_018236 glysoja_018311 glysoja_018314 glysoja_018347 glysoja_018381 glysoja_018410 glysoja_018465 glysoja_018541 glysoja_018579 glysoja_018590 glysoja_018691 glysoja_018840 glysoja_019032 glysoja_019132 glysoja_019140
glysoja_019147 glysoja_019148 glysoja_019167 glysoja_019194 glysoja_019248 glysoja_019273 glysoja_019292 glysoja_019350 glysoja_019412 glysoja_019472 glysoja_019535 glysoja_019569 glysoja_019598 glysoja_019662 glysoja_019671 glysoja_019836 glysoja_020133 glysoja_020175 glysoja_020272 glysoja_020287 glysoja_020326 glysoja_020358 glysoja_020493 glysoja_020565 glysoja_020638
glysoja_020977 glysoja_021063 glysoja_021083 glysoja_021103 glysoja_021139 glysoja_021227 glysoja_021236 glysoja_021256 glysoja_021324 glysoja_021377 glysoja_021413 glysoja_021460 glysoja_021525 glysoja_021616 glysoja_021709 glysoja_021736 glysoja_021781 glysoja_021805 glysoja_021956 glysoja_022226 glysoja_022322 glysoja_022355 glysoja_022412 glysoja_022443 glysoja_022585
glysoja_022628 glysoja_022657 glysoja_022739 glysoja_023034 glysoja_023078 glysoja_023232 glysoja_023419 glysoja_023461 glysoja_023538 glysoja_023540 glysoja_023577 glysoja_023646 glysoja_023647 glysoja_023670 glysoja_023730 glysoja_023909 glysoja_023949 glysoja_023981 glysoja_024026 glysoja_024046 glysoja_024063 glysoja_024194 glysoja_024205 glysoja_024292 glysoja_024373
glysoja_024411 glysoja_024420 glysoja_024498 glysoja_024516 glysoja_024529 glysoja_024564 glysoja_024624 glysoja_024714 glysoja_024812 glysoja_024877 glysoja_024881 glysoja_024893 glysoja_025076 glysoja_025079 glysoja_025124 glysoja_025330 glysoja_025351 glysoja_025416 glysoja_025485 glysoja_025605 glysoja_025623 glysoja_025633 glysoja_025651 glysoja_025688 glysoja_025823
glysoja_025840 glysoja_025872 glysoja_025982 glysoja_025999 glysoja_026017 glysoja_026073 glysoja_026123 glysoja_026206 glysoja_026232 glysoja_026274 glysoja_026380 glysoja_026404 glysoja_026435 glysoja_026788 glysoja_026856 glysoja_026919 glysoja_027123 glysoja_027146 glysoja_027192 glysoja_027232 glysoja_027323 glysoja_027350 glysoja_027493 glysoja_027616 glysoja_027740
glysoja_027772 glysoja_027969 glysoja_027974 glysoja_028179 glysoja_028316 glysoja_028353 glysoja_028355 glysoja_028421 glysoja_028475 glysoja_028770 glysoja_028797 glysoja_028852 glysoja_028896 glysoja_029035 glysoja_029173 glysoja_029288 glysoja_029295 glysoja_029312 glysoja_029328 glysoja_029331 glysoja_029335 glysoja_029395 glysoja_029481 glysoja_029489 glysoja_029518
glysoja_029525 glysoja_029571 glysoja_029586 glysoja_029725 glysoja_029727 glysoja_029765 glysoja_029786 glysoja_030046 glysoja_030107 glysoja_030241 glysoja_030257 glysoja_030270 glysoja_030298 glysoja_030360 glysoja_030436 glysoja_030446 glysoja_030525 glysoja_030556 glysoja_030561 glysoja_030562 glysoja_030572 glysoja_030576 glysoja_030582 glysoja_030597 glysoja_030617
glysoja_030657 glysoja_030686 glysoja_030717 glysoja_030752 glysoja_030859 glysoja_030878 glysoja_031080 glysoja_031083 glysoja_031131 glysoja_031143 glysoja_031147 glysoja_031294 glysoja_031508 glysoja_031628 glysoja_031667 glysoja_031717 glysoja_031720 glysoja_031738 glysoja_031862 glysoja_031868 glysoja_031888 glysoja_031963 glysoja_031995 glysoja_032058 glysoja_032193
glysoja_032229 glysoja_032324 glysoja_032354 glysoja_032464 glysoja_032526 glysoja_032743 glysoja_032744 glysoja_032883 glysoja_032913 glysoja_032949 glysoja_033019 glysoja_033076 glysoja_033218 glysoja_033292 glysoja_033304 glysoja_033426 glysoja_033430 glysoja_033478 glysoja_033482 glysoja_033554 glysoja_033575 glysoja_033655 glysoja_033691 glysoja_033757 glysoja_033825
glysoja_034117 glysoja_034127 glysoja_034133 glysoja_034185 glysoja_034227 glysoja_034230 glysoja_034334 glysoja_034384 glysoja_034415 glysoja_034466 glysoja_034540 glysoja_034579 glysoja_034717 glysoja_034721 glysoja_034781 glysoja_034814 glysoja_034821 glysoja_034892 glysoja_034919 glysoja_035015 glysoja_035102 glysoja_035189 glysoja_035240 glysoja_035277 glysoja_035278
glysoja_035354 glysoja_035396 glysoja_035436 glysoja_035512 glysoja_035575 glysoja_035579 glysoja_035609 glysoja_035632 glysoja_035644 glysoja_035686 glysoja_035720 glysoja_035727 glysoja_035790 glysoja_035799 glysoja_035846 glysoja_035910 glysoja_035926 glysoja_035937 glysoja_036001 glysoja_036034 glysoja_036176 glysoja_036263 glysoja_036297 glysoja_036353 glysoja_036413
glysoja_036457 glysoja_036472 glysoja_036499 glysoja_036536 glysoja_036647 glysoja_036672 glysoja_036694 glysoja_036713 glysoja_036873 glysoja_036951 glysoja_037012 glysoja_037016 glysoja_037064 glysoja_037223 glysoja_037231 glysoja_037254 glysoja_037267 glysoja_037339 glysoja_037349 glysoja_037350 glysoja_037419 glysoja_037433 glysoja_037483 glysoja_037537 glysoja_037592
glysoja_037607 glysoja_037650 glysoja_037662 glysoja_037675 glysoja_037694 glysoja_037711 glysoja_037809 glysoja_037811 glysoja_037841 glysoja_037880 glysoja_037974 glysoja_037989 glysoja_037998 glysoja_038077 glysoja_038092 glysoja_038104 glysoja_038263 glysoja_038326 glysoja_038644 glysoja_038699 glysoja_038706 glysoja_038733 glysoja_038812 glysoja_038848 glysoja_038857
glysoja_038878 glysoja_038879 glysoja_038881 glysoja_038907 glysoja_038914 glysoja_038916 glysoja_039024 glysoja_039120 glysoja_039247 glysoja_039283 glysoja_039342 glysoja_039391 glysoja_039421 glysoja_039427 glysoja_039580 glysoja_039666 glysoja_039811 glysoja_039946 glysoja_040026 glysoja_040048 glysoja_040072 glysoja_040194 glysoja_040202 glysoja_040228 glysoja_040422
glysoja_040499 glysoja_040518 glysoja_040701 glysoja_040719 glysoja_040877 glysoja_040920 glysoja_040935 glysoja_040949 glysoja_041028 glysoja_041063 glysoja_041104 glysoja_041112 glysoja_041118 glysoja_041135 glysoja_041170 glysoja_041176 glysoja_041185 glysoja_041239 glysoja_041272 glysoja_041318 glysoja_041389 glysoja_041413 glysoja_041433 glysoja_041445 glysoja_041453
glysoja_041511 glysoja_041639 glysoja_041689 glysoja_041875 glysoja_041947 glysoja_041998 glysoja_042031 glysoja_042038 glysoja_042070 glysoja_042109 glysoja_042454 glysoja_042474 glysoja_042475 glysoja_042599 glysoja_042610 glysoja_042666 glysoja_042753 glysoja_042831 glysoja_042860 glysoja_042864 glysoja_042892 glysoja_042964 glysoja_043003 glysoja_043060 glysoja_043071
glysoja_043105 glysoja_043120 glysoja_043179 glysoja_043283 glysoja_043367 glysoja_043454 glysoja_043466 glysoja_043514 glysoja_043552 glysoja_043571 glysoja_043678 glysoja_043683 glysoja_043693 glysoja_043794 glysoja_043800 glysoja_043824 glysoja_043902 glysoja_043934 glysoja_043945 glysoja_044008 glysoja_044049 glysoja_044059 glysoja_044154 glysoja_044167 glysoja_044241
glysoja_044245 glysoja_044247 glysoja_044354 glysoja_044381 glysoja_044424 glysoja_044479 glysoja_044577 glysoja_044671 glysoja_044703 glysoja_044716 glysoja_044727 glysoja_044796 glysoja_044803 glysoja_044804 glysoja_044819 glysoja_044881 glysoja_044892 glysoja_044971 glysoja_045001 glysoja_045054 glysoja_045075 glysoja_045246 glysoja_045263 glysoja_045268 glysoja_045275
glysoja_045306 glysoja_045322 glysoja_045338 glysoja_045518 glysoja_045533 glysoja_045575 glysoja_045695 glysoja_045869 glysoja_045979 glysoja_045980 glysoja_046047 glysoja_046095 glysoja_046148 glysoja_046257 glysoja_046306 glysoja_046344 glysoja_046417 glysoja_046501 glysoja_046515 glysoja_046521 glysoja_046607 glysoja_046749 glysoja_046879 glysoja_046927 glysoja_046999
glysoja_047092 glysoja_047148 glysoja_047234 glysoja_047254 glysoja_047303 glysoja_047370 glysoja_047537 glysoja_047573 glysoja_047660 glysoja_047690 glysoja_047726 glysoja_047744 glysoja_047952 glysoja_048007 glysoja_048192 glysoja_048193 glysoja_048296 glysoja_048301 glysoja_048364 glysoja_048391 glysoja_048468 glysoja_048635 glysoja_048709 glysoja_048713 glysoja_048714
glysoja_048730 glysoja_048758 glysoja_048828 glysoja_048907 glysoja_049209 glysoja_049271 glysoja_049325 glysoja_049326 glysoja_049340 glysoja_049378 glysoja_049592 glysoja_049837 glysoja_049993 glysoja_050251 glysoja_050268 glysoja_050286 glysoja_050292 glysoja_050297 glysoja_050342 glysoja_050393

Regulon: glysoja_002546 targets
